Tetrahydrofolate biosynthesis in Panthera tigris altaica

Class: Cofactor biosynthesis. Proteins placed by automatic annotation (unreviewed entries).

Sub-pathway: 5,6,7,8-tetrahydrofolate from 7,8-dihydrofolate
Step 1 of 1: dihydrofolate reductase (EC 1.5.1.3). Genes: ENSPTIG00000006963.1 (A0A8C9JCF1)
  (6S)-5,6,7,8-tetrahydrofolate + NADP(+) = 7,8-dihydrofolate + NADPH + H(+) [RHEA:15009]
